Organism: Thermosulfuriphilus ammonigenes ST65, genome GCF_011207455.1 (Thermodesulfobacteriota); 3 of 4 orthologous groups of one pathway present.

- SerA, Phosphoglycerate dehydrogenase (COG0111; EC 1.1.1.95): G4V39_RS05915 (WP_166032044.1, 526 aa)
  (2R)-3-phosphoglycerate + NAD(+) = 3-phosphooxypyruvate + NADH + H(+)
- SerB, Phosphoserine phosphatase (COG0560; EC 3.1.3.3): G4V39_RS00045 (WP_166030977.1, 284 aa)
  (1) O-phospho-L-serine + H2O = L-serine + phosphate. (2) O-phospho-D-serine + H2O = D-serine + phosphate
- GlyA, Glycine/serine hydroxymethyltransferase (COG0112; EC 2.1.2.1): G4V39_RS07920 (WP_166032417.1, 424 aa)
  (6R)-5,10-methylene-5,6,7,8-tetrahydrofolate + glycine + H2O = (6S)-5,6,7,8-tetrahydrofolate + L-serine
Not found in this genome: SerC (COG1932)

Pathway or system: Serine biosynthesis.
